Pathway: Phenylalanine, tyrosine and tryptophan biosynthesis - Kazachstania africana
KEGG pathway kaf00400
Organism: Kazachstania africana (Eukaryotes > Fungi > Ascomycetes > Saccharomycetes)
Genes are placed on KEGG's reference pathway by orthology. The organism may not use every step.
Class: Metabolism > Amino acid metabolism

[Shikimate pathway, phosphoenolpyruvate + erythrose-4P => chorismate (module M00022, complete in this genome)]
(1) Phosphoenolpyruvate + D-Erythrose 4-phosphate => 2-Dehydro-3-deoxy-D-arabino-heptonate 7-phosphate. Phosphoenolpyruvate + D-Erythrose 4-phosphate + H2O <=> 2-Dehydro-3-deoxy-D-arabino-heptonate 7-phosphate + Orthophosphate (R01826, EC 2.5.1.54). Catalysed by 3-deoxy-7-phosphoheptulonate synthase: KAFR0A01020 (KAFR_0A01020), KAFR0G03630 (KAFR_0G03630).
(2) 2-Dehydro-3-deoxy-D-arabino-heptonate 7-phosphate => 3-Dehydroquinate. 2-Dehydro-3-deoxy-D-arabino-heptonate 7-phosphate <=> 3-Dehydroquinate + Orthophosphate (R03083, EC 4.2.3.4). Catalysed by pentafunctional AROM polypeptide: KAFR0B02850 (KAFR_0B02850).
(3) 3-Dehydroquinate <=> 3-Dehydroshikimate. 3-Dehydroquinate <=> 3-Dehydroshikimate + H2O (R03084, EC 4.2.1.10). Catalysed by pentafunctional AROM polypeptide: KAFR0B02850.
(4) 3-Dehydroshikimate <=> Shikimate. Shikimate + NADP+ <=> 3-Dehydroshikimate + NADPH + H+ (R02413, EC 1.1.1.25). Catalysed by pentafunctional AROM polypeptide: KAFR0B02850.
(5) Shikimate => Shikimate 3-phosphate. ATP + Shikimate <=> ADP + Shikimate 3-phosphate (R02412, EC 2.7.1.71). Catalysed by pentafunctional AROM polypeptide: KAFR0B02850.
(6) Shikimate 3-phosphate <=> 5-O-(1-Carboxyvinyl)-3-phosphoshikimate. Phosphoenolpyruvate + Shikimate 3-phosphate <=> Orthophosphate + 5-O-(1-Carboxyvinyl)-3-phosphoshikimate (R03460, EC 2.5.1.19). Catalysed by pentafunctional AROM polypeptide: KAFR0B02850.
(7) 5-O-(1-Carboxyvinyl)-3-phosphoshikimate => Chorismate. 5-O-(1-Carboxyvinyl)-3-phosphoshikimate <=> Chorismate + Orthophosphate (R01714, EC 4.2.3.5). Catalysed by chorismate synthase: KAFR0B04700 (KAFR_0B04700).

[Tryptophan biosynthesis, chorismate => tryptophan (module M00023, complete in this genome)]
(1) Chorismate => Anthranilate. Chorismate + Ammonia <=> Anthranilate + Pyruvate + H2O (R00985, EC 4.1.3.27). Catalysed by anthranilate synthase / indole-3-glycerol phosphate synthase: KAFR0E00200 (KAFR_0E00200); anthranilate synthase component I: KAFR0K01740 (KAFR_0K01740). Alternatively: Chorismate + L-Glutamine <=> Anthranilate + Pyruvate + L-Glutamate (R00986, EC 4.1.3.27). Catalysed by anthranilate synthase / indole-3-glycerol phosphate synthase: KAFR0E00200; anthranilate synthase component I: KAFR0K01740.
(2) Anthranilate <=> N-(5-Phospho-D-ribosyl)anthranilate. N-(5-Phospho-D-ribosyl)anthranilate + Diphosphate <=> Anthranilate + 5-Phospho-alpha-D-ribose 1-diphosphate (R01073, EC 2.4.2.18). Catalysed by anthranilate phosphoribosyltransferase: KAFR0E04020 (KAFR_0E04020).
(3) N-(5-Phospho-D-ribosyl)anthranilate <=> 1-(2-Carboxyphenylamino)-1-deoxy-D-ribulose 5-phosphate (R03509, EC 5.3.1.24). Catalysed by phosphoribosylanthranilate isomerase: KAFR0C00680 (KAFR_0C00680).
(4) 1-(2-Carboxyphenylamino)-1-deoxy-D-ribulose 5-phosphate <=> Indoleglycerol phosphate. 1-(2-Carboxyphenylamino)-1-deoxy-D-ribulose 5-phosphate <=> Indoleglycerol phosphate + CO2 + H2O (R03508, EC 4.1.1.48). Catalysed by anthranilate synthase / indole-3-glycerol phosphate synthase: KAFR0E00200.
(5) Indoleglycerol phosphate <=> L-Tryptophan. L-Serine + Indoleglycerol phosphate <=> L-Tryptophan + D-Glyceraldehyde 3-phosphate + H2O (R02722, EC 4.2.1.20). Catalysed by tryptophan synthase: KAFR0I00990 (KAFR_0I00990).

[Phenylalanine biosynthesis, chorismate => phenylpyruvate => phenylalanine (module M00024, complete in this genome)]
(1) Chorismate <=> Prephenate (R01715, EC 5.4.99.5). Catalysed by chorismate mutase: KAFR0H00990 (KAFR_0H00990).
(2) Prephenate => Phenylpyruvate. Prephenate <=> Phenylpyruvate + H2O + CO2 (R01373, EC 4.2.1.51). Catalysed by prephenate dehydratase: KAFR0A08510 (KAFR_0A08510).
(3) Phenylpyruvate <=> L-Phenylalanine. L-Phenylalanine + 2-Oxoglutarate <=> Phenylpyruvate + L-Glutamate (R00694, EC 2.6.1.1, 2.6.1.5, 2.6.1.57, 2.6.1.9). Catalysed by histidinol-phosphate aminotransferase: KAFR0J01580 (KAFR_0J01580); aromatic amino acid aminotransferase I / 2-aminoadipate transaminase: KAFR0D01420 (KAFR_0D01420); aspartate aminotransferase, cytoplasmic: KAFR0D02850 (KAFR_0D02850); aspartate aminotransferase, mitochondrial: KAFR0A00760 (KAFR_0A00760), KAFR0D03160 (KAFR_0D03160).

[Tyrosine biosynthesis, chorismate => HPP => tyrosine (module M00025, complete in this genome)]
(1) Chorismate <=> Prephenate. Reaction R01715 (KAFR0H00990), as in step 1 of module M00024.
(2) Prephenate <=> 3-(4-Hydroxyphenyl)pyruvate. Prephenate + NADP+ <=> 3-(4-Hydroxyphenyl)pyruvate + CO2 + NADPH + H+ (R01730, EC 1.3.1.13). Catalysed by prephenate dehydrogenase (NADP+): KAFR0G02120 (KAFR_0G02120).
(3) 3-(4-Hydroxyphenyl)pyruvate <=> L-Tyrosine. L-Tyrosine + 2-Oxoglutarate <=> 3-(4-Hydroxyphenyl)pyruvate + L-Glutamate (R00734, EC 2.6.1.1, 2.6.1.5, 2.6.1.57, 2.6.1.9). Catalysed by histidinol-phosphate aminotransferase: KAFR0J01580; aromatic amino acid aminotransferase I / 2-aminoadipate transaminase: KAFR0D01420; aspartate aminotransferase, cytoplasmic: KAFR0D02850; aspartate aminotransferase, mitochondrial: KAFR0A00760, KAFR0D03160.

[Further reactions]
L-Arogenate => L-Phenylalanine. L-Arogenate <=> L-Phenylalanine + H2O + CO2 (R00691, EC 4.2.1.51). Catalysed by prephenate dehydratase: KAFR0A08510.

[Modules complete in this genome]
Shikimate pathway, phosphoenolpyruvate + erythrose-4P => chorismate (M00022)
Tryptophan biosynthesis, chorismate => tryptophan (M00023)
Phenylalanine biosynthesis, chorismate => phenylpyruvate => phenylalanine (M00024)
Tyrosine biosynthesis, chorismate => HPP => tyrosine (M00025)
